One subsystem of EMBL GEMs Azohydromonas lata NBRC 102462, a genome-scale metabolic model of Azohydromonas lata NBRC 102462: 24 reactions and 36 genes.
The model file names no subsystems; reactions are grouped by the subsystem or pathway that their identifiers have in BiGG, VMH, KEGG or MetaCyc, so a group may be only a fragment of its pathway.

reaction | equation | compartment | EC | gene rule | PMID
Alcohol dehydrogenase (ethanol, NADP) | Ethanol + NADP+ <-> Acetaldehyde + H+ + NADPH | cytosol | 1.1.1.1, 1.1.1.184, 1.1.1.2 | WP_066337574.1 or WP_066342622.1 | -
Enolase | D-Glycerate 2-phosphate <-> H2O + Phosphoenolpyruvate | cytosol | 4.2.1.11 | WP_066333482.1 | -
Pyruvate kinase | ADP + H+ + Phosphoenolpyruvate -> ATP + Pyruvate | cytosol | 2.7.1.40 | WP_066330832.1 or WP_066337794.1 or WP_066340226.1 | -
Pyruvate dehydrogenase | CoA + NAD+ + Pyruvate -> Acetyl-CoA + CO2 + NADH | cytosol | 2.3.1.12 | (WP_066334327.1 and WP_066338787.1 and WP_084267319.1) or (WP_066338787.1 and WP_066342475.1 and WP_084267319.1) | -
Pyruvate-ferredoxin oxidoreductase | CoA + Pyruvate + 2 Oxidized ferredoxin -> Acetyl-CoA + CO2 + H+ + 2 Reduced ferredoxin | cytosol | 1.2.7.1, 1.2.7.11 | WP_084267405.1 | -
Phosphoenolpyruvate synthase | ATP + H2O + Pyruvate -> AMP + 2 H+ + Phosphoenolpyruvate + Phosphate | cytosol | 2.7.9.2 | WP_066335160.1 | -
Glucose-1-phosphatase | D-Glucose 1-phosphate + H2O -> D-Glucose + Phosphate | periplasm | 3.1.3.10 | WP_066342349.1 | -
Glucose 6 phosphate isomerase | Beta D glucose 6 phosphate <-> D-Fructose 6-phosphate | cytosol | 5.3.1.9 | WP_084267175.1 | -
Phosphofructokinase | ATP + D-Fructose 6-phosphate -> ADP + D-Fructose 1,6-bisphosphate + H+ | cytosol | 2.7.1.11 | WP_066336845.1 | -
Fructose-bisphosphate aldolase | D-Fructose 1,6-bisphosphate <-> Dihydroxyacetone phosphate + Glyceraldehyde 3-phosphate | cytosol | 4.1.2.13 | WP_066330835.1 | -
Triose-phosphate isomerase | Dihydroxyacetone phosphate <-> Glyceraldehyde 3-phosphate | cytosol | 5.3.1.1 | WP_066333352.1 | -
Glyceraldehyde-3-phosphate dehydrogenase | Glyceraldehyde 3-phosphate + NAD+ + Phosphate <-> 3-Phospho-D-glyceroyl phosphate + H+ + NADH | cytosol | 1.2.1.59 | WP_066330552.1 or WP_066340766.1 | -
Phosphoglycerate kinase | 3-Phospho-D-glycerate + ATP <-> 3-Phospho-D-glyceroyl phosphate + ADP | cytosol | 2.7.2.3 | WP_066330828.1 | -
Fructose-bisphosphatase | D-Fructose 1,6-bisphosphate + H2O -> D-Fructose 6-phosphate + Phosphate | cytosol | 3.1.3.11 | WP_066332662.1 | -
Glucose-6-phosphate isomerase | D-Glucose 6-phosphate <-> D-Fructose 6-phosphate | cytosol | 5.3.1.9 | WP_084267175.1 | -
Hexokinase (D-glucose:ATP) | ATP + D-Glucose -> ADP + D-Glucose 6-phosphate + H+ | cytosol | 2.7.1.2 | WP_066332661.1 or WP_066340241.1 or WP_084267526.1 | -
PEPCK re | GTP + Oxaloacetate -> CO2 + GDP + Phosphoenolpyruvate | cytosol | 4.1.1.32 | WP_066337874.1 | -
Phosphoglycerate mutase | D-Glycerate 2-phosphate <-> 3-Phospho-D-glycerate | cytosol | 5.4.2.12 | WP_066331646.1 or WP_066337398.1 or WP_066343430.1 | -
1,4-alpha-glucan branching enzyme (glycogen -> bglycogen) | Glycogen -> Branching glycogen | cytosol | 2.4.1.18 | WP_066335045.1 or WP_066342529.1 | -
Glycogen phosphorylase | Branching glycogen + Phosphate -> D-Glucose 1-phosphate | cytosol | 2.4.1.1 | WP_084267369.1 | -
Glucose-1-phosphate adenylyltransferase | ATP + D-Glucose 1-phosphate + H+ -> ADPglucose + Diphosphate | cytosol | 2.7.7.27 | WP_066342349.1 or WP_084267370.1 | -
Glycogen synthase (ADPGlc) | ADPglucose -> ADP + Glycogen + H+ | cytosol | 2.4.1.21 | WP_066335036.1 | -
Glycogen phosphorylase | Glycogen + Phosphate -> D-Glucose 1-phosphate | cytosol | - | WP_066342529.1 or WP_084267369.1 or WP_084267795.1 | -
Glycogen debranching enzyme (bglycogen -> glycogen) | Branching glycogen -> Glycogen | cytosol | 2.4.1.18 | WP_066334966.1 or WP_066342548.1 | -

Subsystem: Glycolysis / Gluconeogenesis